Protein translocation > peroxisome > importomer translocation system > receptor monoubiquitination system > ubiquitin ligase component Pex12
Triticum turgidum, MapMan bin assignment (PLAZA 5.0)

Identifier: 23.4.1.3.2
Parent bin: Protein translocation > peroxisome > importomer translocation system > receptor monoubiquitination system

Genes assigned to this bin (2):
- TRITD1Bv1G096550
- TRITD1Av1G091730
